Eps15
Organism: Mus musculus (translated from human by orthology)
Evidence: text mining, prediction, high-throughput screens or automatic expansion of pathway diagrams; not curated as such by hand
Identifier: H3BK65

Text-mined or predicted regulation:
- Adam17 (Disintegrin and metalloproteinase domain-containing protein 17) acts on Eps15 [Sparser; PMID 24269888]
- Cdk1 (Cyclin-dependent kinase 1) acts on Eps15 [NetworKIN; PMID 17570479]
- Csnk2a2 (Casein kinase II subunit alpha') acts on Eps15 [NetworKIN; PMID 17570479]
- Tal1 (T-cell acute lymphocytic leukemia protein 1 homolog) regulates transcription of Eps15 [PAZAR, DoRothEA confidence D; PMID 21795385]
- Transcription factors without a cited paper, each regulates transcription of Eps15: Atf1, Atf7, Crem, Gm28047, Irf9, Nfe2l1, Sox10, Sox6, Znf24 [ReMap, DoRothEA confidence D]; Atf4 [HOCOMOCO, JASPAR, ReMap, DoRothEA confidence C]; Cebpa [JASPAR, PAZAR, DoRothEA confidence C]; Cebpg [HOCOMOCO, ReMap, DoRothEA confidence C]; Egr1, Fos, Foxa1, Gata3, Hnf4a, Mitf, Sox2, Stat1, Tfap2c [PAZAR, DoRothEA confidence D]; Gata1, Jund, Sp1 [ENCODE-proximal]; Mef2c [ARACNe-GTEx, ReMap, DoRothEA confidence C]; Rfx5 [ENCODE-proximal, ReMap, DoRothEA confidence D]